Organism: Amborella trichopoda
Source: MapMan bin assignment (PLAZA 5.0)

Regulatory protein (2):
ATR0049G006 ATR1098G036

Regulatory factor (2):
ATR0559G005, ATR1098G055

Regulatory protein (1):
ATR0213G021

LSD-interacting regulatory protein (1):
ATR0582G064

Suppressor (2):
ATR0665G511, ATR0684G045

Vacuole-mediated (10):
ATR0665G086, ATR0794G112, ATR0665G040, ATR0782G225, ATR0789G139, ATR0665G048, ATR0605G164, ATR0605G311, ATR0665G500, ATR1096G156

Suppressor (1):
ATR0706G192

Suppressor protein kinase (1):
ATR0057G077

Regulatory factor (1):
ATR0681G149

CPR5-CKI signalling pathway (1):
ATR0171G039

MapMan bin: Multi-process regulation > Programmed Cell Death (PCD) system
Identifier: 27.2
Parent bin: Multi-process regulation
Child terms with annotated genes: Multi-process regulation > Programmed Cell Death (PCD) system > PCD regulatory protein (LSD/LOL) (2); Multi-process regulation > Programmed Cell Death (PCD) system > PCD regulatory factor (ILP) (2); Multi-process regulation > Programmed Cell Death (PCD) system > PCD regulatory protein (CAD1) (1); Multi-process regulation > Programmed Cell Death (PCD) system > LSD-interacting PCD regulatory protein (GILP) (1); Multi-process regulation > Programmed Cell Death (PCD) system > PCD suppressor (BI-1) (2); Multi-process regulation > Programmed Cell Death (PCD) system > vacuole-mediated cell death (10); Multi-process regulation > Programmed Cell Death (PCD) system > PCD suppressor (BON) (1); Multi-process regulation > Programmed Cell Death (PCD) system > PCD suppressor protein kinase (ADI3) (1); Multi-process regulation > Programmed Cell Death (PCD) system > PCD regulatory factor (PDCD5) (1); Multi-process regulation > Programmed Cell Death (PCD) system > CPR5-CKI signalling pathway (1)
